# Predicted complex DDR1-PCDHGA6
Organism: Homo sapiens
Complex Portal accession: CPX-16163

Components:
- DDR1 (Epithelial discoidin domain-containing receptor 1, UniProt Q08345)
- PCDHGA6 (Protocadherin gamma-A6, UniProt Q9Y5G7)

hu.MAP: huMAP3_04006.1
Evidence: machine learning method evidence used in automatic assertion (ECO:0008004)